XMP biosynthesis via de novo pathway in Hirondellea gigas

Class: Purine metabolism. Proteins placed by automatic annotation (unreviewed entries).

Sub-pathway: XMP from IMP
Step 1 of 1: IMP dehydrogenase (EC 1.1.1.205). Genes: A0A2P2HX92, A0A2P2HXQ6, A0A6A7G0C9
  IMP + NAD(+) + H2O = XMP + NADH + H(+) [RHEA:11708]
